EMBL GEMs Serinicoccus profundi MCCC 1A05965: Membrane Lipid Metabolism
Organism: Serinicoccus profundi MCCC 1A05965
44 reactions and 17 genes.
The model file names no subsystems; reactions are grouped by the subsystem or pathway that their identifiers have in BiGG, VMH, KEGG or MetaCyc, so a group may be only a fragment of its pathway.

reaction | equation | compartment | EC | gene rule | PMID
ACACT8r: Acetyl-CoA acyltransferase (hexadecanoyl-CoA), (r) | 3-Oxooctadecanoyl-CoA + CoA <=> Acetyl-CoA + Palmitoyl-CoA (n-C16:0CoA) | cytosol | - | WP_010148434.1 or WP_010148721.1 | -
ACACT1r: Acetyl-CoA C-acetyltransferase | 2 Acetyl-CoA <=> Acetoacetyl-CoA + CoA | cytosol | 2.3.1.9 | WP_010148434.1 or WP_010148721.1 or WP_010149116.1 | -
KAT1: 3-ketoacyl-CoA thiolase | Acetoacetyl-CoA + CoA => 2 Acetyl-CoA | cytosol | 2.3.1.9 | WP_010148721.1 | -
ACACT2r: Acetyl-CoA C-acyltransferase (butanoyl-CoA) (r) | Acetyl-CoA + Butanoyl-CoA <=> 3-Oxohexanoyl-CoA + CoA | cytosol | 2.3.1.9 | WP_010148434.1 or WP_010148721.1 or WP_010149229.1 | -
ACACT3r: Acetyl-CoA C-acyltransferase (hexanoyl-CoA) (r) | Acetyl-CoA + Hexanoyl-CoA (n-C6:0CoA) <=> 3-Oxooctanoyl-CoA + CoA | cytosol | 2.3.1.9 | WP_010148434.1 or WP_010148721.1 or WP_010149229.1 | -
ACACT4r: Acetyl-CoA C-acyltransferase (octanoyl-CoA) (r) | Acetyl-CoA + Octanoyl-CoA (n-C8:0CoA) <=> 3-Oxodecanoyl-CoA + CoA | cytosol | 2.3.1.9 | WP_010148434.1 or WP_010148721.1 or WP_010149229.1 | -
ACACT6r: Acetyl-CoA C-acyltransferase (dodecanoyl-CoA) (r) | Acetyl-CoA + Dodecanoyl-CoA (n-C12:0CoA) <=> 3-Oxotetradecanoyl-CoA + CoA | cytosol | 2.3.1.9 | WP_010148434.1 or WP_010148721.1 | -
ACACT7r: Acetyl-CoA C-acyltransferase (tetradecanoyl-CoA) (r) | Acetyl-CoA + Tetradecanoyl-CoA (n-C14:0CoA) <=> 3-Oxohexadecanoyl-CoA + CoA | cytosol | 2.3.1.9 | WP_010148434.1 or WP_010148721.1 or WP_010149229.1 | -
ACCOAC: Acetyl-CoA carboxylase | Acetyl-CoA + ATP + Bicarbonate => ADP + H+ + Malonyl-CoA + Phosphate | cytosol | 6.4.1.2 | - | -
MCOATA: Malonyl-CoA-ACP transacylase | Acyl carrier protein + Malonyl-CoA <=> CoA + Malonyl-[acyl-carrier protein] | cytosol | 2.3.1.86 | WP_010146547.1 | -
C120SN: Fatty acid biosynthesis (n-C12:0) | Acetoacetyl-ACP + 14 H+ + 4 Malonyl-[acyl-carrier protein] + 10 NADPH => 4 Acyl carrier protein + 4 CO2 + Dodecanoyl-ACP (n-C12:0ACP) + 5 H2O + 10 NADP+ | cytosol | - | - | -
ACOATA: Acetyl-CoA ACP transacylase | Acyl carrier protein + Acetyl-CoA <=> Acetyl-ACP + CoA | cytosol | 2.3.1.86 | WP_010146544.1 or WP_010149226.1 or (WP_010146545.1 and WP_010149226.1) | -
KAS14: Beta-ketoacyl-ACP synthase | Acetyl-ACP + H+ + Malonyl-[acyl-carrier protein] => Acyl carrier protein + Acetoacetyl-ACP + CO2 | cytosol | 2.3.1.86 | WP_010146544.1 or (WP_010146544.1 and WP_010149226.1) | -
KAS16: 3-hydroxy-myristoyl-ACP synthesis | Dodecanoyl-ACP (n-C12:0ACP) + 2 H+ + Malonyl-[acyl-carrier protein] + NADPH => (R)-3-Hydroxytetradecanoyl-[acyl-carrier protein] + Acyl carrier protein + CO2 + NADP+ | cytosol | - | (WP_010146544.1 and WP_010148720.1) or (WP_010145995.1 and WP_010146544.1 and WP_010149226.1) or (WP_010146544.1 and WP_010149226.1 and WP_033229164.1) | -
KAS15: Beta-ketoacyl-ACP synthase (2) | Acetyl-CoA + H+ + Malonyl-[acyl-carrier protein] => Acetoacetyl-ACP + CO2 + CoA | cytosol | 2.3.1.180 | WP_010146544.1 or WP_010149226.1 or (WP_010146544.1 and WP_010149226.1) | -
MACPD: Malonyl-ACP decarboxylase | H+ + Malonyl-[acyl-carrier protein] => Acetyl-ACP + CO2 | cytosol | 4.1.1.87 | WP_010146544.1 | -
ACOAD7f: Acyl-CoA dehydrogenase (hexadecanoyl-CoA) | FAD + Palmitoyl-CoA (n-C16:0CoA) <=> FADH2 + Trans-Hexadec-2-enoyl-CoA | cytosol | 1.3.99.3 | WP_010147299.1 | -
CTECOAI7: 3-cis-2-trans-enoyl-CoA isomerase | Hexadecenoyl-CoA (n-C16:1CoA) <=> Trans-Hexadec-2-enoyl-CoA | cytosol | 5.3.3.8 | WP_010149104.1 or WP_010149301.1 | -
ECOAH7: 3-hydroxyacyl-CoA dehydratase (3-hydroxyhexadecanoyl-CoA) | (S)-3-Hydroxyhexadecanoyl-CoA <=> H2O + Trans-Hexadec-2-enoyl-CoA | cytosol | 4.2.1.74 | WP_010148811.1 or WP_010149104.1 or WP_010149301.1 | -
ACOAD1f: Acyl-CoA dehydrogenase (butanoyl-CoA) | Butanoyl-CoA + FAD <=> Crotonoyl-CoA + FADH2 | cytosol | 1.3.99.3 | WP_010147299.1 or WP_081480523.1 | -
ECOAH1: 3-hydroxyacyl-CoA dehydratase (3-hydroxybutanoyl-CoA) | (S)-3-Hydroxybutanoyl-CoA <=> Crotonoyl-CoA + H2O | cytosol | 4.2.1.55 | WP_010148811.1 or WP_010149104.1 or WP_010149301.1 | -
ACOAD2f: Acyl-CoA dehydrogenase (hexanoyl-CoA) | FAD + Hexanoyl-CoA (n-C6:0CoA) <=> FADH2 + Trans-Hex-2-enoyl-CoA | cytosol | 1.3.99.3 | WP_010147299.1 or WP_081480523.1 | -
ECOAH2: 3-hydroxyacyl-CoA dehydratase (3-hydroxyhexanoyl-CoA) | (S)-3-Hydroxyhexanoyl-CoA <=> H2O + Trans-Hex-2-enoyl-CoA | cytosol | 4.2.1.74 | WP_010148811.1 or WP_010149104.1 or WP_010149301.1 | -
ACOAD3f: Acyl-CoA dehydrogenase (octanoyl-CoA) | FAD + Octanoyl-CoA (n-C8:0CoA) <=> FADH2 + Trans-Oct-2-enoyl-CoA | cytosol | 1.3.99.3 | WP_010147299.1 | -
ECOAH3: 3-hydroxyacyl-CoA dehydratase (3-hydroxyoctanoyl-CoA) | (S)-3-Hydroxyoctanoyl-CoA <=> H2O + Trans-Oct-2-enoyl-CoA | cytosol | 4.2.1.74 | WP_010148811.1 or WP_010149104.1 or WP_010149301.1 | -
ACOAD5f: Acyl-CoA dehydrogenase (dodecanoyl-CoA) | Dodecanoyl-CoA (n-C12:0CoA) + FAD => Trans-Dodec-2-enoyl-CoA + FADH2 | cytosol | 1.3.99.3 | WP_010147299.1 | -
ECOAH5: 3-hydroxyacyl-CoA dehydratase (3-hydroxydodecanoyl-CoA) | (S)-3-Hydroxydodecanoyl-CoA <=> Trans-Dodec-2-enoyl-CoA + H2O | cytosol | 4.2.1.74 | WP_010149104.1 or WP_010149301.1 | -
ACOAD6f: Acyl-CoA dehydrogenase (tetradecanoyl-CoA) | FAD + Tetradecanoyl-CoA (n-C14:0CoA) <=> FADH2 + Trans-Tetradec-2-enoyl-CoA | cytosol | 1.3.99.3 | WP_010147299.1 | -
CTECOAI6: 3-cis-2-trans-enoyl-CoA isomerase | Tetradecenoyl-CoA (n-C14:1CoA) <=> Trans-Tetradec-2-enoyl-CoA | cytosol | 5.3.3.8 | WP_010149104.1 or WP_010149301.1 | -
ECOAH6: 3-hydroxyacyl-CoA dehydratase (3-hydroxytetradecanoyl-CoA) | (S)-3-Hydroxytetradecanoyl-CoA <=> H2O + Trans-Tetradec-2-enoyl-CoA | cytosol | 4.2.1.74 | WP_010148811.1 or WP_010149104.1 or WP_010149301.1 | -
ACOAD8f: Acyl-CoA dehydrogenase (octadecanoyl-CoA) | FAD + Stearoyl-CoA (n-C18:0CoA) <=> FADH2 + Trans-Octadec-2-enoyl-CoA | cytosol | - | WP_010147299.1 | -
CTECOAI8: 3-cis-2-trans-enoyl-CoA isomerase | Octadecenoyl-CoA (n-C18:1CoA) <=> Trans-Octadec-2-enoyl-CoA | cytosol | 5.3.3.8 | WP_010149104.1 or WP_010149301.1 | -
ECOAH8: 3-hydroxyacyl-CoA dehydratase (3-hydroxyoctadecanoyl-CoA) | (S)-3-Hydroxyoctadecanoyl-CoA <=> H2O + Trans-Octadec-2-enoyl-CoA | cytosol | 4.2.1.134 | WP_010149104.1 or WP_010149301.1 | -
ECOAH4: 3-hydroxyacyl-CoA dehydratase (3-hydroxydecanoyl-CoA) | (S)-3-Hydroxydecanoyl-CoA <=> Trans-Dec-2-enoyl-CoA + H2O | cytosol | 4.2.1.74 | WP_010148811.1 or WP_010149104.1 or WP_010149301.1 | -
ACOAD4f: Acyl-CoA dehydrogenase (decanoyl-CoA) | Decanoyl-CoA (n-C10:0CoA) + FAD <=> Trans-Dec-2-enoyl-CoA + FADH2 | cytosol | 1.3.99.3 | WP_010147299.1 | -
HACD1i: 3-hydroxyacyl-CoA dehydrogenase (acetoacetyl-CoA) | (S)-3-Hydroxybutanoyl-CoA + NAD+ => Acetoacetyl-CoA + H+ + NADH | cytosol | 1.1.1.35 | WP_010147128.1 | -
HACD2i: 3-hydroxyacyl-CoA dehydrogenase (3-oxohexanoyl-CoA) | (S)-3-Hydroxyhexanoyl-CoA + NAD+ => 3-Oxohexanoyl-CoA + H+ + NADH | cytosol | 1.1.1.35 | WP_010147128.1 | -
HACD3i: 3-hydroxyacyl-CoA dehydrogenase (3-oxooctanoyl-CoA) | (S)-3-Hydroxyoctanoyl-CoA + NAD+ => 3-Oxooctanoyl-CoA + H+ + NADH | cytosol | 1.1.1.35 | WP_010147128.1 | -
HACD4i: 3-hydroxyacyl-CoA dehydrogenase (3-oxodecanoyl-CoA) | (S)-3-Hydroxydecanoyl-CoA + NAD+ => 3-Oxodecanoyl-CoA + H+ + NADH | cytosol | 1.1.1.35 | WP_010147128.1 | -
HACD5i: 3-hydroxyacyl-CoA dehydrogenase (3-oxododecanoyl-CoA) | (S)-3-Hydroxydodecanoyl-CoA + NAD+ => 3-Oxododecanoyl-CoA + H+ + NADH | cytosol | 1.1.1.35 | WP_010147128.1 | -
ACACT5r: Acetyl-CoA C-acyltransferase (decanoyl-CoA) (r) | 3-Oxododecanoyl-CoA + CoA => Acetyl-CoA + Decanoyl-CoA (n-C10:0CoA) | cytosol | 2.3.1.9 | WP_010148434.1 or WP_010148721.1 | -
HACD6i: 3-hydroxyacyl-CoA dehydrogenase (3-oxotetradecanoyl-CoA) | (S)-3-Hydroxytetradecanoyl-CoA + NAD+ => 3-Oxotetradecanoyl-CoA + H+ + NADH | cytosol | 1.1.1.35 | WP_010147128.1 | -
HACD7i: 3-hydroxyacyl-CoA dehydrogenase (3-oxohexadecanoyl-CoA) | (S)-3-Hydroxyhexadecanoyl-CoA + NAD+ => 3-Oxohexadecanoyl-CoA + H+ + NADH | cytosol | 1.1.1.35 | WP_010147128.1 | -
HACD8: 3-hydroxyacyl-CoA dehydrogenase (3-oxooctadecanoyl-CoA), peroxisomal | 3-Oxooctadecanoyl-CoA + H+ + NADH <=> (S)-3-Hydroxyoctadecanoyl-CoA + NAD+ | cytosol | 1.1.1.35 | - | -

Genes: WP_010148434.1, WP_010148721.1, WP_010149116.1, WP_010149229.1, WP_010147299.1, WP_081480523.1, WP_010146544.1, WP_010149226.1, WP_010146545.1, WP_010149104.1, WP_010149301.1, WP_010148811.1, WP_010147128.1, WP_010148720.1, WP_010145995.1, WP_033229164.1, WP_010146547.1